Fructose and mannose metabolism - Hippocampus comes (tiger tail seahorse)
KEGG pathway hcq00051
Organism: Hippocampus comes (tiger tail seahorse) (Eukaryotes > Animals > Fishes > other Teleostei)
The steps and any description are KEGG's general ones. This genome's genes are matched to them by orthology.
Class: Metabolism > Carbohydrate metabolism

## GDP-Man biosynthesis, Man => GDP-Man (module M01015, complete in this genome)
(1) D-Mannose => D-Mannose 6-phosphate. ATP + D-Mannose <=> ADP + D-Mannose 6-phosphate (R01326, EC 2.7.1.1). Catalysed by hexokinase: 109512623, 109513389, hk2 (109525025), hk1 (109531513).
(2) D-Mannose 6-phosphate <=> D-Mannose 1-phosphate (R01818, EC 5.4.2.8). Catalysed by phosphomannomutase: pmm1 (109516408), pmm2 (109521694).
(3) D-Mannose 1-phosphate => GDP-mannose. GTP + D-Mannose 1-phosphate <=> Diphosphate + GDP-mannose (R00885, EC 2.7.7.13). Catalysed by mannose-1-phosphate guanylyltransferase: gmppb (109510333), gmppaa (109523385).

## GDP-L-Fuc biosynthesis, GDP-Man => GDP-L-Fuc (module M01016, complete in this genome)
(1) GDP-mannose => GDP-4-dehydro-6-deoxy-D-mannose. GDP-mannose <=> GDP-4-dehydro-6-deoxy-D-mannose + H2O (R00888, EC 4.2.1.47). Catalysed by GDPmannose 4,6-dehydratase: gmds (109525277).
(2) GDP-4-dehydro-6-deoxy-D-mannose => GDP-L-fucose. GDP-L-fucose + NADP+ <=> GDP-4-dehydro-6-deoxy-D-mannose + NADPH + H+ (R05692, EC 1.1.1.271). Catalysed by GDP-L-fucose synthase: tsta3 (109525102).

## Further reactions
* D-Fructose 6-phosphate <=> D-Mannose 6-phosphate. D-Mannose 6-phosphate <=> D-Fructose 6-phosphate (R00772, EC 5.3.1.8). Catalysed by mannose-6-phosphate isomerase: mpi (109518237).
* D-Fructose => D-Fructose 6-phosphate. ATP + D-Fructose <=> ADP + D-Fructose 6-phosphate (R00760, EC 2.7.1.1). Catalysed by hexokinase: 109512623, 109513389, hk2, hk1.
* D-Fructose 6-phosphate => D-Fructose 1,6-bisphosphate. ATP + D-Fructose 6-phosphate <=> ADP + D-Fructose 1,6-bisphosphate (R00756, EC 2.7.1.11). Catalysed by 6-phosphofructokinase 1: 109512656, 109518922, pfkmb (109522113), 109522757, pfkla (109523291).
* D-Fructose 1,6-bisphosphate => D-Fructose 6-phosphate. D-Fructose 1,6-bisphosphate + H2O <=> D-Fructose 6-phosphate + Orthophosphate (R00762, EC 3.1.3.11). Catalysed by fructose-1,6-bisphosphatase I: fbp1a (109513503), fbp2 (109513504), 109529101.
* D-Fructose 1,6-bisphosphate <=> D-Glyceraldehyde 3-phosphate. D-Fructose 1,6-bisphosphate <=> Glycerone phosphate + D-Glyceraldehyde 3-phosphate (R01068, EC 4.1.2.13). Catalysed by fructose-bisphosphate aldolase, class I: aldocb (109509758), aldoca (109510919), aldob (109518726), aldoab (109523988).
* D-Glyceraldehyde 3-phosphate <=> Glycerone phosphate (R01015, EC 5.3.1.1). Catalysed by triosephosphate isomerase (TIM): tpi1b (109515415).
* beta-D-Fructose 2,6-bisphosphate => D-Fructose 6-phosphate. beta-D-Fructose 2,6-bisphosphate + H2O <=> D-Fructose 6-phosphate + Orthophosphate (R00763, EC 3.1.3.46). Catalysed by 6-phosphofructo-2-kinase / fructose-2,6-biphosphatase 3: pfkfb3 (109528858); fructose-2,6-bisphosphatase: tigara (109526792); 6-phosphofructo-2-kinase / fructose-2,6-biphosphatase 2: pfkfb2b (109507229), 109528338.
* D-Fructose => D-Fructose 1-phosphate. ATP + D-Fructose <=> ADP + D-Fructose 1-phosphate (R00866, EC 2.7.1.3). Catalysed by ketohexokinase: khk (109522373).
* D-Fructose 1-phosphate <=> Glycerone phosphate + D-Glyceraldehyde (R02568, EC 4.1.2.13). Catalysed by fructose-bisphosphate aldolase, class I: aldocb, aldoca, aldob, aldoab.
* D-Glyceraldehyde => D-Glyceraldehyde 3-phosphate. ATP + D-Glyceraldehyde <=> ADP + D-Glyceraldehyde 3-phosphate (R01059, EC 2.7.1.28). Catalysed by triose/dihydroxyacetone kinase / FAD-AMP lyase (cyclizing): tkfc (109506957).
* beta-D-Fructose 2,6-bisphosphate => beta-D-Fructose 6-phosphate. beta-D-Fructose 2,6-bisphosphate + H2O <=> beta-D-Fructose 6-phosphate + Orthophosphate (R02731, EC 3.1.3.46). Catalysed by 6-phosphofructo-2-kinase / fructose-2,6-biphosphatase 3: pfkfb3; fructose-2,6-bisphosphatase: tigara.
* D-Sorbitol <=> D-Fructose. D-Sorbitol + NAD+ <=> D-Fructose + NADH + H+ (R00875, EC 1.1.1.14). Catalysed by L-iditol 2-dehydrogenase: sord (109514452).
* D-Sorbitol <=> alpha-D-Glucose. D-Sorbitol + NADP+ <=> alpha-D-Glucose + NADPH + H+ (R01787, EC 1.1.1.21). Catalysed by aldehyde reductase: akr1b1.2 (109523886).
* alpha-D-Glucose <=> D-Fructose (R00878, EC 5.3.1.5). Catalysed by xylose isomerase: 109507069.
* L-Fucose => L-Fucose 1-phosphate. ATP + L-Fucose <=> ADP + L-Fucose 1-phosphate (R03161, EC 2.7.1.52). Catalysed by fucokinase: fcsk (109518183).
* L-Fucose 1-phosphate <=> GDP-L-fucose. GTP + L-Fucose 1-phosphate <=> Diphosphate + GDP-L-fucose (R01951, EC 2.7.7.30). Catalysed by fucose-1-phosphate guanylyltransferase: fpgt (109532336).

## Modules complete in this genome
* GDP-L-Fuc biosynthesis, GDP-Man => GDP-L-Fuc (M01016)
* GDP-Man biosynthesis, Man => GDP-Man (M01015)
* GDP-Man biosynthesis, Fru-6P => GDP-Man (M01000)
